Organism: Trichophyton violaceum. Proteins placed by automatic annotation (unreviewed entries).

Sub-pathway: L-homocysteine from S-adenosyl-L-homocysteine
Step 1 of 1: adenosylhomocysteinase (EC 3.13.2.1). Genes: A7D00_6370 (A0A178FCM7)
  S-adenosyl-L-homocysteine + H2O = L-homocysteine + adenosine [RHEA:21708]

Pathway: L-homocysteine biosynthesis (amino-acid biosynthesis) in Trichophyton violaceum.
